One subsystem of EMBL GEMs Lysinibacillus macroides DSM 54, a genome-scale metabolic model of Lysinibacillus macroides DSM 54: 6 reactions and 4 genes.
The model file names no subsystems; reactions are grouped by the subsystem or pathway that their identifiers have in BiGG, VMH, KEGG or MetaCyc, so a group may be only a fragment of its pathway.

- L-Alanine + H2O + NAD+ -> H+ + NADH + Ammonium + Pyruvate in the cytosol. L-alanine dehydrogenase (EC 1.4.1.1), encoded by WP_053996464.1.
- L-Aspartate 4-semialdehyde + H+ + NADPH + Putrescine -> H2O + NADP+ + Carboxyspermidine in the cytosol. Carboxyspermidine dehydrogenase (EC 1.5.1.43), encoded by WP_053994478.1.
- H+ + Carboxyspermidine -> CO2 + Spermidine in the cytosol. Carboxynorspermidine decarboxylase (EC 4.1.1.96), encoded by WP_053994477.1.
- Glyceraldehyde 3-phosphate + L-Glutamine + Alpha-D-Ribose 5-phosphate -> L-Glutamate + H+ + 3 H2O + Phosphate + Pyridoxal 5'-phosphate in the cytosol. Pyridoxal-5-phosphate synthase, no gene assigned.
- N2-Acetyl-L-ornithine + L-Glutamate <-> N-Acetyl-L-glutamate + Ornithine in the cytosol. Ornithine transacetylase (EC 2.3.1.35), encoded by WP_053993260.1.
- L-Homoserine + O-Phospho-L-serine -> O-Phospho-L-homoserine + L-Serine in the cytosol. Phosphoserine:homoserine phosphotransferase, no gene assigned.

Genes: WP_053996464.1, WP_053994477.1, WP_053994478.1, WP_053993260.1

Subsystem: Amino Acid Metabolism